Tetrahydrofolate biosynthesis in Streptomyces auratus AGR0001

Class: Cofactor biosynthesis. Proteins placed by automatic annotation (unreviewed entries).

Sub-pathway: 2-amino-4-hydroxy-6-hydroxymethyl-7,8-dihydropteridine diphosphate from 7,8-dihydroneopterin triphosphate
Step 3 of 4: dihydroneopterin aldolase (EC 4.1.2.25). Genes: folB (SU9_019210, J1RQD1)
  7,8-dihydroneopterin = 6-hydroxymethyl-7,8-dihydropterin + glycolaldehyde [RHEA:10540]
Step 4 of 4: 2-amino-4-hydroxy-6-hydroxymethyldihydropteridine diphosphokinase (EC 2.7.6.3). Genes: folK (SU9_019215, A0A8B1NFL8)
  6-hydroxymethyl-7,8-dihydropterin + ATP = (7,8-dihydropterin-6-yl)methyl diphosphate + AMP + H(+) [RHEA:11412]

Sub-pathway: 7,8-dihydrofolate from 2-amino-4-hydroxy-6-hydroxymethyl-7,8-dihydropteridine diphosphate and 4-aminobenzoate
Step 1 of 2: dihydropteroate synthase (EC 2.5.1.15). Genes: folP (SU9_019200, A0A8B1NGI9)
  (7,8-dihydropterin-6-yl)methyl diphosphate + 4-aminobenzoate = 7,8-dihydropteroate + diphosphate [RHEA:19949]

Not placed at a step:
Other members. Genes: folP (SU9_023005, J1RSG3)
